Reactions with no subsystem in Haemonchus contortus
Subsystem of Am_c (haecon-GEM), a genome-scale metabolic model of Haemonchus contortus. It holds 1 reaction.

- succinate + acetyl-CoA -> succinyl-CoA + acetate in the mitochondria. Acetate:succinate CoA-transferase, no gene assigned.